DNA damage response > nucleotide excision repair (NER) > multi-functional TFIIh complex > CAK kinase module
Acer truncatum, MapMan bin assignment (PLAZA 5.0)

Identifier: 14.6.3.1
Parent bin: DNA damage response > nucleotide excision repair (NER) > multi-functional TFIIh complex
Child terms with annotated genes: DNA damage response > nucleotide excision repair (NER) > multi-functional TFIIh complex > CAK kinase module > scaffolding subunit TFB3 (1); DNA damage response > nucleotide excision repair (NER) > multi-functional TFIIh complex > CAK kinase module > cyclin-dependent kinase subunit (1)

DNA damage response > nucleotide excision repair (NER) > multi-functional TFIIh complex > CAK kinase module > scaffolding subunit TFB3 (1):
- Atru.chr7.1163

DNA damage response > nucleotide excision repair (NER) > multi-functional TFIIh complex > CAK kinase module > cyclin-dependent kinase subunit (1):
Atru.chr9.941
